# Glycerolipid metabolism - Thermococcus barophilus
KEGG pathway tba00561
Organism: Thermococcus barophilus (Prokaryotes > Archaea > Methanobacteriota > Thermococcus)
Projected from a reference pathway through KEGG orthologs, so not all of it need apply to this organism.
Only part of this genome's gene assignments is listed here.
Class: Metabolism > Lipid metabolism

Reactions:
Glycerol => sn-Glycerol 3-phosphate. ATP + Glycerol <=> ADP + sn-Glycerol 3-phosphate (R00847, EC 2.7.1.30). Catalysed by glycerol kinase: TERMP_00226.
D-Glycerate => 2-Phospho-D-glycerate. D-Glycerate + ATP <=> 2-Phospho-D-glycerate + ADP (R08572, EC 2.7.1.165). Catalysed by glycerate 2-kinase: TERMP_00811.
